# RNA polymerase - Nitrosomonas ureae
KEGG pathway nur03020
Organism: Nitrosomonas ureae (Prokaryotes > Bacteria > Betaproteobacteria > Nitrosomonas)
Genes are placed on KEGG's reference pathway by orthology. The organism may not use every step.
Class: Genetic Information Processing > Transcription

Genes
rpoB (ATY38_10070): DNA-directed RNA polymerase subunit beta [K03043; EC 2.7.7.6]
ATY38_10075: DNA-directed RNA polymerase subunit beta' [K03046; EC 2.7.7.6]
ATY38_08665: DNA-directed RNA polymerase subunit alpha [K03040; EC 2.7.7.6]
ATY38_13935: DNA-directed RNA polymerase subunit omega [K03060; EC 2.7.7.6]
